EMBL GEMs Sulfurimonas hongkongensis AST 10: Histidine metabolism
Organism: Sulfurimonas hongkongensis AST 10
9 reactions and 9 genes.
The model file names no subsystems; reactions are grouped by the subsystem or pathway that their identifiers have in BiGG, VMH, KEGG or MetaCyc, so a group may be only a fragment of its pathway.

reaction | equation | compartment | EC | gene rule | PMID
Histidinol-phosphatase | H2O + L-Histidinol phosphate → L-Histidinol + Phosphate | cytosol | 3.1.3.15 | WP_021286406.1 or WP_021287792.1 | -
Histidinol dehydrogenase | H2O + L-Histidinol + 2 NAD+ → 3 H+ + L-Histidine + 2 NADH | cytosol | 1.1.1.23 | WP_021286877.1 | -
Phosphoribosylpyrophosphate synthetase | ATP + Alpha-D-Ribose 5-phosphate ⇌ AMP + H+ + 5-Phospho-alpha-D-ribose 1-diphosphate | cytosol | 2.7.6.1 | WP_021286984.1 | -
ATP phosphoribosyltransferase | ATP + 5-Phospho-alpha-D-ribose 1-diphosphate → Diphosphate + 1-(5-Phosphoribosyl)-ATP | cytosol | 2.4.2.17 | WP_021286348.1 | -
Phosphoribosyl-ATP pyrophosphatase | H2O + 1-(5-Phosphoribosyl)-ATP → H+ + Diphosphate + 1-(5-Phosphoribosyl)-AMP | cytosol | 3.6.1.31 | WP_040766093.1 | -
Phosphoribosyl-AMP cyclohydrolase | H2O + 1-(5-Phosphoribosyl)-AMP → 1-(5-Phosphoribosyl)-5-[(5-phosphoribosylamino)methylideneamino]imidazole-4-carboxamide | cytosol | 3.5.4.19 | WP_040766093.1 | -
1-(5-phosphoribosyl)-5-[(5-phosphoribosylamino)methylideneamino)imidazole-4-carboxamide isomerase | 1-(5-Phosphoribosyl)-5-[(5-phosphoribosylamino)methylideneamino]imidazole-4-carboxamide ⇌ 5-[(5-phospho-1-deoxyribulos-1-ylamino)methylideneamino]-1-(5-phosphoribosyl)imidazole-4-carboxamide | cytosol | 5.3.1.16 | WP_021286939.1 | -
Imidazole-glycerol-3-phosphate synthase | L-Glutamine + 5-[(5-phospho-1-deoxyribulos-1-ylamino)methylideneamino]-1-(5-phosphoribosyl)imidazole-4-carboxamide → 5-Amino-1-(5-Phospho-D-ribosyl)imidazole-4-carboxamide + D-erythro-1-(Imidazol-4-yl)glycerol 3-phosphate + L-Glutamate + H+ | cytosol | 4.1.3.- | WP_021286812.1 or (WP_021286812.1 and WP_021286938.1) | -
Imidazoleglycerol-phosphate dehydratase | D-erythro-1-(Imidazol-4-yl)glycerol 3-phosphate → H2O + 3-(Imidazol-4-yl)-2-oxopropyl phosphate | cytosol | 4.2.1.19 | WP_021286406.1 | -

Genes: WP_021286348.1, WP_021286877.1, WP_021286406.1, WP_021287792.1, WP_021286812.1, WP_021286938.1, WP_040766093.1, WP_021286939.1, WP_021286984.1